Organism: Halococcoides cellulosivorans. Proteins placed by automatic annotation (unreviewed entries).

Sub-pathway: UDP-N-acetyl-alpha-D-glucosamine from N-acetyl-alpha-D-glucosamine 1-phosphate
Step 1 of 1: UDP-N-acetylglucosamine diphosphorylase (EC 2.7.7.23); glucosamine-1-phosphate N-acetyltransferase (EC 2.3.1.157). Genes: HARCEL1_07290 (A0A2R4X163), HARCEL1_11810 (A0A2R4X3R4)
  N-acetyl-alpha-D-glucosamine 1-phosphate + UTP + H(+) = UDP-N-acetyl-alpha-D-glucosamine + diphosphate [RHEA:13509]
  alpha-D-glucosamine 1-phosphate + acetyl-CoA = N-acetyl-alpha-D-glucosamine 1-phosphate + CoA + H(+) [RHEA:13725]

Pathway: UDP-N-acetyl-alpha-D-glucosamine biosynthesis (nucleotide-sugar biosynthesis) in Halococcoides cellulosivorans.
